Glycolysis / Gluconeogenesis in unclassified Clostridiales 5 (metagenomic species pangenome msp_0356)
Subsystem of Gut microbiome atlas model msp_0356, a genome-scale metabolic model of unclassified Clostridiales 5 (metagenomic species pangenome msp_0356). It holds 24 reactions.
The model file names no subsystems; reactions are grouped by the subsystem or pathway that their identifiers have in BiGG, VMH, KEGG or MetaCyc, so a group may be only a fragment of its pathway.

1. Acetate:CoA ligase (AMP-forming), EC 6.2.1.1
   ATP + CoA + Acetate + H+ => PPi + AMP + Acetyl-CoA  (cytosol)

2. acetyl-CoA:enzyme N6-(dihydrolipoyl)lysine S-acetyltransferase, EC 2.3.1.12
   Acetyl-CoA + Dihydrolipoamide <=> CoA + S-Acetyldihydrolipoamide  (cytosol)

3. ATP:oxaloacetate carboxy-lyase (transphosphorylating), EC 4.1.1.49
   ATP + Oxaloacetate + H+ => ADP + CO2 + Phosphoenolpyruvate  (cytosol)

4. ATP:pyruvate O2-phosphotransferase, EC 2.7.1.40
   ADP + Phosphoenolpyruvate => ATP + Pyruvate  (cytosol)

5. pyruvate:thiamin diphosphate acetaldehydetransferase, EC 1.2.4.1, 2.2.1.6, 4.1.1.1
   Pyruvate + TPP + H+ => CO2 + 2-Hydroxyethyl-ThPP  (cytosol)

6. (S)-Lactate:NAD+ oxidoreductase, EC 1.1.1.27
   NADH + Pyruvate + H+ => NAD + L-Lactate  (cytosol)

7. pyruvate:ferredoxin 2-oxidoreductase (CoA-acetylating), EC 1.2.7.1
   CoA + Pyruvate + 2 Oxidizedferredoxin => CO2 + Acetyl-CoA + 2 H+ + 2 Reducedferredoxin  (cytosol)

8. 2-Phospho-D-glycerate hydro-lyase, EC 4.2.1.11
   2-Phospho-D-glycerate <=> H2O + Phosphoenolpyruvate  (cytosol)

9. GTP:oxaloacetate carboxy-lyase (transphosphorylating), EC 4.1.1.32
   Oxaloacetate + GTP + H+ => CO2 + GDP + Phosphoenolpyruvate  (cytosol)

10. ITP:oxaloacetate carboxy-lyase (transphosphorylating), EC 4.1.1.32
   Oxaloacetate + H+ + ITP => CO2 + Phosphoenolpyruvate + IDP  (cytosol)

11. Ethanol:NADP+ oxidoreductase, EC 1.1.1.2, 1.1.1.71
   NADP + Ethanol <=> NADPH + H+ + Acetaldehyde  (cytosol)

12. Ethanol:NAD+ oxidoreductase, EC 1.1.1.1, 1.1.1.71
   NAD + Ethanol <=> NADH + H+ + Acetaldehyde  (cytosol)

13. alpha-D-Glucose 1-phosphate 1,6-phosphomutase, EC 5.4.2.2, 5.4.2.5
   Glucose-1-phosphate <=> D-glucose-6-phosphate  (cytosol)

14. alpha-D-Glucose 6-phosphate ketol-isomerase, EC 5.1.3.15, 5.3.1.9
   D-glucose-6-phosphate <=> beta-D-Glucose 6-phosphate  (cytosol)

15. beta-D-Glucose 6-phosphate ketol-isomerase, EC 5.3.1.9
   beta-D-Glucose 6-phosphate <=> D-fructose-6-phosphate  (cytosol)

16. D-Glyceraldehyde-3-phosphate ketol-isomerase, EC 5.3.1.1
   Glyceraldehyde3-phosphate <=> Glycerone-phosphate  (cytosol)

17. D-Glyceraldehyde-3-phosphate:NAD+ oxidoreductase(phosphorylating), EC 1.2.1.12, 1.2.1.13, 1.2.1.59
   NAD + Phosphate + Glyceraldehyde3-phosphate <=> NADH + 1,3-Bisphospho-D-glycerate  (cytosol)

18. D-Glyceraldehyde-3-phosphate:NADP+ oxidoreductase(phosphorylating), EC 1.2.1.12, 1.2.1.13, 1.2.1.59
   NADP + Phosphate + Glyceraldehyde3-phosphate <=> NADPH + 1,3-Bisphospho-D-glycerate  (cytosol)

19. ATP:3-phospho-D-glycerate 1-phosphotransferase, EC 2.7.2.3
   ADP + 1,3-Bisphospho-D-glycerate => ATP + H+ + 3-Phosphoglycerate  (cytosol)

20. 2-Phospho-D-glycerate 2,3-phosphomutase, EC 5.4.2.1, 5.4.2.4
   2-Phospho-D-glycerate <=> 3-Phosphoglycerate  (cytosol)

21. alpha-D-Glucose 1-epimerase, EC 5.1.3.3
   D-Glucose <=> beta-D-Glucose  (cytosol)

22. ATP:D-glucose 6-phosphotransferase, EC 2.7.1.1, 2.7.1.2
   ATP + beta-D-Glucose => ADP + beta-D-Glucose 6-phosphate  (cytosol)

23. Arbutin 6-phosphate glucohydrolase, EC 3.2.1.86
   H2O + Arbutin-6P => Quinol + beta-D-Glucose 6-phosphate  (cytosol)

24. Salicin 6-phosphate glucohydrolase, EC 3.2.1.86
   H2O + Salicin-6P => beta-D-Glucose 6-phosphate + Saligenin  (cytosol)